NAD biosynthesis in Allochromatium vinosum DSM 180

Genome GCF_000025485.1 (Gammaproteobacteria); 6 of 9 orthologous groups present.

- NadB, Aspartate oxidase (COG0029; EC 1.4.3.16): ALVIN_RS08555 (WP_012970933.1, 543 aa)
- NadA, Quinolinate synthase (COG0379; EC 2.5.1.72): ALVIN_RS05430 (WP_012970311.1, 355 aa)
- NadC, Nicotinate-nucleotide pyrophosphorylase (COG0157; EC 2.4.2.19): ALVIN_RS01740 (WP_012969587.1, 287 aa), ALVIN_RS05940 (WP_012970416.1, 284 aa)
- NadD, Nicotinate mononucleotide adenylyltransferase (COG1057; EC 2.7.7.18): ALVIN_RS10695 (WP_012971340.1, 224 aa)
- NadE, NAD+ synthase (COG0171; EC 6.3.1.5): ALVIN_RS03930 (WP_012970015.1, 536 aa)
- PncC, Nicotinamide mononucleotide deamidase (COG1546; EC 3.5.1.42): ALVIN_RS08245 (WP_012970870.1, 181 aa)
Not found in this genome: PncB (COG1488), NadR (COG1056), NadR3 (COG3172)
